L-phenylalanine degradation in Naja naja

Class: Amino-acid degradation. Proteins placed by automatic annotation (unreviewed entries).

Sub-pathway: acetoacetate and fumarate from L-phenylalanine
Step 1 of 6: phenylalanine 4-monooxygenase (EC 1.14.16.1). Genes: PAH (A0A8C6Y7J5)
  (6R)-L-erythro-5,6,7,8-tetrahydrobiopterin + L-phenylalanine + O2 = (4aS,6R)-4a-hydroxy-L-erythro-5,6,7,8-tetrahydrobiopterin + L-tyrosine [RHEA:20273]
Step 2 of 6: tyrosine transaminase (EC 2.6.1.5); aromatic-amino-acid transaminase (EC 2.6.1.57). Genes: TAT (A0A8C6Y1E3)
  L-tyrosine + 2-oxoglutarate = 3-(4-hydroxyphenyl)pyruvate + L-glutamate [RHEA:15093]
Step 4 of 6: homogentisate 1,2-dioxygenase (EC 1.13.11.5). Genes: HGD (A0A8C6XAV4)
  homogentisate + O2 = 4-maleylacetoacetate + H(+) [RHEA:15449]
Step 5 of 6: maleylacetoacetate isomerase (EC 5.2.1.2); glutathione transferase (EC 2.5.1.18). Genes: GSTZ1 (A0A8C6YCD7)
  4-maleylacetoacetate = 4-fumarylacetoacetate [RHEA:14817]
  RX + glutathione = an S-substituted glutathione + a halide anion + H(+) [RHEA:16437]
Step 6 of 6: fumarylacetoacetase (EC 3.7.1.2). Genes: FAH (A0A8C6VT63)
  4-fumarylacetoacetate + H2O = acetoacetate + fumarate + H(+) [RHEA:10244]
